Organism: Eisenbergiella porci. Proteins placed by automatic annotation (unreviewed entries).

Sub-pathway: (S)-tetrahydrodipicolinate from L-aspartate
Step 1 of 4: aspartate kinase (EC 2.7.2.4). Genes: FYJ45_12670 (A0A6N7WHE3)
  L-aspartate + ATP = 4-phospho-L-aspartate + ADP [RHEA:23776]
Step 3 of 4: 4-hydroxy-tetrahydrodipicolinate synthase (EC 4.3.3.7). Genes: dapA (FYJ45_17720, A0A6N7WKX3), dapA (FYJ45_20625, A0A6N7WME6)
  L-aspartate 4-semialdehyde + pyruvate = (2S,4S)-4-hydroxy-2,3,4,5-tetrahydrodipicolinate + H2O + H(+) [RHEA:34171]
Step 4 of 4: 4-hydroxy-tetrahydrodipicolinate reductase (EC 1.17.1.8). Genes: dapB (FYJ45_17715, A0A6N7W471)
  (S)-2,3,4,5-tetrahydrodipicolinate + NADP(+) + H2O = (2S,4S)-4-hydroxy-2,3,4,5-tetrahydrodipicolinate + NADPH + H(+) [RHEA:35331]
  (S)-2,3,4,5-tetrahydrodipicolinate + NAD(+) + H2O = (2S,4S)-4-hydroxy-2,3,4,5-tetrahydrodipicolinate + NADH + H(+) [RHEA:35323]

Sub-pathway: DL-2,6-diaminopimelate from (S)-tetrahydrodipicolinate
Step 1 of 1: diaminopimelate dehydrogenase (EC 1.4.1.16). Genes: FYJ45_21920 (A0A6N7WJX3)
  meso-2,6-diaminopimelate + NADP(+) + H2O = (S)-2-amino-6-oxoheptanedioate + NH4(+) + NADPH + H(+) [RHEA:13561]

Sub-pathway: LL-2,6-diaminopimelate from (S)-tetrahydrodipicolinate (aminotransferase route)
Step 1 of 1: LL-diaminopimelate aminotransferase (EC 2.6.1.83). Genes: dapL (FYJ45_20140, A0A6N7WL71)
  (2S,6S)-2,6-diaminopimelate + 2-oxoglutarate = (S)-2,3,4,5-tetrahydrodipicolinate + L-glutamate + H2O + H(+) [RHEA:23988]

Sub-pathway: DL-2,6-diaminopimelate from LL-2,6-diaminopimelate
Step 1 of 1: diaminopimelate epimerase (EC 5.1.1.7). Genes: dapF (FYJ45_20145, A0A6N7W5H8)
  (2S,6S)-2,6-diaminopimelate = meso-2,6-diaminopimelate [RHEA:15393]

Pathway: L-lysine biosynthesis via DAP pathway (amino-acid biosynthesis) in Eisenbergiella porci.
